Gut microbiome atlas model msp_0217: beta-Alanine metabolism
Organism: Bacteroides ndongoniae (metagenomic species pangenome msp_0217)
5 reactions.
The model file names no subsystems; reactions are grouped by the subsystem or pathway that their identifiers have in BiGG, VMH, KEGG or MetaCyc, so a group may be only a fragment of its pathway.

1. L-Aspartate 1-carboxy-lyase, EC 4.1.1.11, 4.1.1.15
   L-Aspartate + H+ -> CO2 + beta-Alanine  (cytosol)

2. L-Lysine:beta-alanine ligase (AMP-forming), EC 6.3.2.11
   ATP + L-Lysine + beta-Alanine -> PPi + AMP + beta-Alanyl-L-lysine  (cytosol)

3. L-Arginine:beta-alanine ligase (AMP-forming), EC 6.3.2.11
   ATP + L-Arginine + beta-Alanine -> PPi + AMP + beta-Alanyl-L-arginine  (cytosol)

4. (R)-Pantoate:beta-alanine ligase (AMP-forming), EC 6.3.2.1
   ATP + beta-Alanine + Pantoate -> PPi + AMP + PAN  (cytosol)

5. Propanoyl-CoA:(acceptor) 2,3-oxidoreductase, EC 1.3.99.3
   Acrylyl-CoA + FADH2 -> FAD + Propionyl-CoA  (cytosol)